Organism: Beta vulgaris subsp. vulgaris
Source: MapMan bin assignment (MapMan store resource 534)

Genes assigned to this bin (3):
- bv4_071230_moyw
- bv4_071240_tjgm
- bv5_098020_fxrn

MapMan bin: Cellular respiration > oxidative phosphorylation > NADH dehydrogenase complex > assembly > assembly factor (NDUFAF6)
Identifier: 2.4.1.5.7
Parent bin: Cellular respiration > oxidative phosphorylation > NADH dehydrogenase complex > assembly
